MapMan bin: Coenzyme metabolism > tetrapyrrol biosynthesis > 5-aminolevulinic acid formation > glutamate-1-semialdehyde-2,1-aminomutase
Species: Digitaria exilis
Database: MapMan bin assignment (PLAZA 5.0)
Identifier: 7.12.1.4
Parent bin: Coenzyme metabolism > tetrapyrrol biosynthesis > 5-aminolevulinic acid formation

Genes assigned to this bin (2):
- Dexi3B01G0020810
- Dexi3A01G0020300
